Glycine biosynthesis in Sphingomonas zeae

Class: Amino-acid biosynthesis. Proteins placed by automatic annotation (unreviewed entries).

Sub-pathway: glycine from L-serine
Step 1 of 1: glycine hydroxymethyltransferase (EC 2.1.2.1). Genes: glyA (HP438_17690, A0A7Y6B7G7)
  (6R)-5,10-methylene-5,6,7,8-tetrahydrofolate + glycine + H2O = (6S)-5,6,7,8-tetrahydrofolate + L-serine [RHEA:15481]
